Carbohydrate-active enzymes of one genome, by CAZy family (locus or protein name [GenBank protein]).
Glycoside Hydrolases (GH) in 32 proteins; GlycosylTransferases (GT) in 45 proteins; Polysaccharide Lyases (PL) in 1 proteins; Carbohydrate Esterases (CE) in 3 proteins; Carbohydrate-Binding Modules (CBM) in 8 proteins

GH1 (1): RI108_14990 [WNC12013.1]
GH3 (4): RI108_21350 [WNC09761.1]; RI108_12045 [WNC08053.1]; RI108_16995 (BglX) [WNC08961.1]; RI108_14290 (NagZ) [WNC12002.1]
GH5 (1): RI108_13365 [WNC08303.1]
GH13 (4): RI108_12620 [WNC08157.1]; RI108_12660 [WNC08165.1]; RI108_10805 (TreS) [WNC11864.1]; RI108_12655 (TreS) [WNC08164.1]
GH15 (2): RI108_12410 [WNC08121.1]; RI108_12585 [WNC08150.1]
GH23 (3): RI108_14355 [WNC08487.1]; RI108_04675 (MltF) [WNC10726.1]; RI108_07745 [WNC11291.1]
GH23+CBM50+CBM50 (1): RI108_08095 [WNC11357.1]
GH24 (1): RI108_13980 [WNC08418.1]
GH32 (1): RI108_01105 [WNC10057.1]
GH39 (1): RI108_02415 [WNC10307.1]
GH65 (1): RI108_13280 [WNC08286.1]
GH73 (1): RI108_08275 (FlgJ) [WNC11391.1]
GH77 (1): RI108_12615 (MalQ) [WNC08156.1]
GH102 (1): RI108_10675 [WNC11965.1]
GH103 (2): RI108_03350 [WNC10479.1]; RI108_03315 (MltB) [WNC10472.1]
GH186 (1): RI108_04830 [WNC10757.1]
GHnc (2): RI108_06190 (MltG) [WNC11006.1]; RI108_03320 [WNC10473.1]
GT1 (2): RI108_09150 [WNC11550.1]; RI108_10455 [WNC11798.1]
GT2 (12): RI108_02430 [WNC10310.1]; RI108_10440 [WNC11795.1]; RI108_02455 [WNC10315.1]; RI108_10430 [WNC11793.1]; RI108_10970 [WNC07863.1]; RI108_10365 [WNC11782.1]; RI108_13375 [WNC08305.1]; RI108_10320 [WNC11773.1]; RI108_12255 [WNC08092.1]; RI108_20330 (MdoH) [WNC09573.1]; RI108_10360 (fragment) [WNC11781.1]; RI108_11230 [WNC07909.1]
GT4 (11): RI108_02200 [WNC10267.1]; RI108_10410 [WNC11790.1]; RI108_11055 [WNC07877.1]; RI108_02400 [WNC10304.1]; RI108_10405 [WNC11789.1]; RI108_14980 [WNC08599.1]; RI108_02425 [WNC10309.1]; RI108_04470 [WNC10687.1]; RI108_10350 [WNC11779.1]; RI108_02290 [WNC10285.1]; RI108_02410 [WNC10306.1]
GT4+GT4 (1): RI108_10315 [WNC11772.1]
GT5 (1): RI108_12605 (GlgA) [WNC08154.1]
GT9 (2): RI108_02190 (WaaF) [WNC10265.1]; RI108_02195 (WaaC) [WNC10266.1]
GT19 (1): RI108_05935 (LpxB) [WNC10958.1]
GT26 (1): RI108_13360 [WNC08302.1]
GT28 (1): RI108_17390 (MurG) [WNC09037.1]
GT30 (1): RI108_02345 (WaaA) [WNC10294.1]
GT35 (1): RI108_20385 [WNC09583.1]
GT51 (4): RI108_20210 [WNC09551.1]; RI108_18600 (MrcB) [WNC09257.1]; RI108_20620 (MtgA) [WNC09627.1]; RI108_19340 (PbpC) [WNC12056.1]
GT104 (1): RI108_07635 (EarP) [WNC11271.1]
GT119 (2): RI108_03310 (RodA) [WNC11910.1]; RI108_17395 (FtsW) [WNC12037.1]
GTnc (4): RI108_10355 [WNC11780.1]; RI108_08495 [WNC11432.1]; RI108_11235 [WNC07910.1]; RI108_10640 [WNC11834.1]
PL7 (1): RI108_13990 [WNC08420.1]
CE4 (2): RI108_15535 [WNC08699.1]; RI108_09250 (PuuE) [WNC11570.1]
CE11 (1): RI108_17360 (LpxC) [WNC09031.1]
CBM48+GH13 (4): RI108_12650 (GlgB) [WNC08163.1]; RI108_12610 (TreZ) [WNC08155.1]; RI108_09080 (GlgX) [WNC11536.1]; RI108_12630 (GlgX) [WNC08159.1]
CBM50 (3): RI108_00425 [WNC09927.1]; RI108_19780 [WNC09472.1]; RI108_06020 [WNC10973.1]

Together, these records describe Pseudomonas coleopterorum DJ13.